Organism: Pengzhenrongella sicca LRZ-2, genome GCF_017569225.1 (Actinomycetota); 14 of 15 orthologous groups of one pathway present.

- NuoB, NADH:ubiquinone oxidoreductase 20 kD subunit (chain B) or related Fe-S oxidoreductase (COG0377; EC 7.1.1.2): J4E96_RS17925 (WP_227423389.1, 183 aa)
- NuoD, NADH:ubiquinone oxidoreductase 49 kD subunit (chain D) (COG0649; EC 7.1.1.2): J4E96_RS17915 (WP_227425824.1, 428 aa)
- NuoK, NADH:ubiquinone oxidoreductase subunit 11 or 4L (chain K) (COG0713; EC 7.1.1.2): J4E96_RS17880 (WP_227423383.1, 99 aa)
- NuoA, NADH:ubiquinone oxidoreductase subunit 3 (chain A) (COG0838; EC 7.1.1.2): J4E96_RS17930 (WP_227423390.1, 120 aa)
- NuoJ, NADH:ubiquinone oxidoreductase subunit 6 (chain J) (COG0839; EC 7.1.1.2): J4E96_RS17885 (WP_227423384.1, 284 aa)
- NuoC, NADH:ubiquinone oxidoreductase 27 kD subunit (chain C) (COG0852; EC 7.1.1.2): J4E96_RS17920 (WP_227425825.1, 241 aa)
- NuoH, NADH:ubiquinone oxidoreductase subunit 1 (chain H) (COG1005; EC 7.1.1.2): J4E96_RS17895 (WP_227423385.1, 449 aa)
- NuoN, NADH:ubiquinone oxidoreductase subunit 2 (chain N) (COG1007; EC 7.1.1.2): J4E96_RS17865 (WP_227423381.1, 534 aa)
- NuoM, NADH:ubiquinone oxidoreductase subunit 4 (chain M) (COG1008; EC 7.1.1.2): J4E96_RS17870 (WP_227423382.1, 528 aa)
- NuoL, Membrane H+-translocase/NADH:ubiquinone oxidoreductase subunit 5 (chain L)/Multisubunit Na+/H+ antiporter, MnhA subunit (COG1009; EC 7.1.1.2): J4E96_RS17875 (WP_227425822.1, 650 aa), J4E96_RS19140 (WP_227423616.1, 1013 aa)
- NuoG, NADH dehydrogenase/NADH:ubiquinone oxidoreductase 75 kD subunit (chain G) (COG1034; EC 7.1.1.2): J4E96_RS17900 (WP_227423386.1, 879 aa)
- NuoI, Formate hydrogenlyase subunit 6/NADH:ubiquinone oxidoreductase 23 kD subunit (chain I) (COG1143; EC 7.1.1.2): J4E96_RS17890 (WP_227425823.1, 212 aa)
- NuoF, NADH:ubiquinone oxidoreductase, NADH-binding 51 kD subunit (chain F) (COG1894; EC 7.1.1.2): J4E96_RS17905 (WP_227423387.1, 456 aa)
- NuoE, NADH:ubiquinone oxidoreductase 24 kD subunit (chain E) (COG1905; EC 7.1.1.2): J4E96_RS17910 (WP_227423388.1, 276 aa)
Not found in this genome: NDUFA12 (COG3761)

Pathway or system: NADH dehydrogenase.
